L-arginine biosynthesis in Roseibium marinum

Class: Amino-acid biosynthesis. Proteins placed by automatic annotation (unreviewed entries).

Sub-pathway: N(2)-acetyl-L-ornithine from L-glutamate
Step 1 of 4: amino-acid N-acetyltransferase (EC 2.3.1.1); glutamate N-acetyltransferase (EC 2.3.1.35). Genes: argJ (CLV41_10635, A0A2S3US93)
  L-glutamate + acetyl-CoA = N-acetyl-L-glutamate + CoA + H(+) [RHEA:24292]
  N(2)-acetyl-L-ornithine + L-glutamate = N-acetyl-L-glutamate + L-ornithine [RHEA:15349]
Step 2 of 4: acetylglutamate kinase (EC 2.7.2.8). Genes: argB (CLV41_101935, A0A2S3V3K5)
  N-acetyl-L-glutamate + ATP = N-acetyl-L-glutamyl 5-phosphate + ADP [RHEA:14629]
Step 3 of 4: N-acetyl-gamma-glutamyl-phosphate reductase (EC 1.2.1.38). Genes: argC (CLV41_102206, A0A2S3UYK7)
  N-acetyl-L-glutamate 5-semialdehyde + phosphate + NADP(+) = N-acetyl-L-glutamyl 5-phosphate + NADPH + H(+) [RHEA:21588]
Step 4 of 4: acetylornithine transaminase (EC 2.6.1.11). Genes: argD (CLV41_1011343, A0A2S3V514)
  N(2)-acetyl-L-ornithine + 2-oxoglutarate = N-acetyl-L-glutamate 5-semialdehyde + L-glutamate [RHEA:18049]

Sub-pathway: carbamoyl phosphate from bicarbonate
Step 1 of 1: carbamoyl-phosphate synthase (glutamine-hydrolyzing) (EC 6.3.5.5). Genes: carA (CLV41_108131, A0A2S3UPT6)
  hydrogencarbonate + L-glutamine + 2 ATP + H2O = carbamoyl phosphate + L-glutamate + 2 ADP + phosphate + 2 H(+) [RHEA:18633]
  L-glutamine + H2O = L-glutamate + NH4(+) [RHEA:15889]
Step 1 of 1: carbamoyl-phosphate synthase (glutamine-hydrolyzing) (EC 6.3.5.5); carbamoyl-phosphate synthase (ammonia) (EC 6.3.4.16). Genes: carB (CLV41_108134, A0A2S3UQD9)
  hydrogencarbonate + L-glutamine + 2 ATP + H2O = carbamoyl phosphate + L-glutamate + 2 ADP + phosphate + 2 H(+) [RHEA:18633]
  hydrogencarbonate + NH4(+) + 2 ATP = carbamoyl phosphate + 2 ADP + phosphate + 2 H(+) [RHEA:18029]

Sub-pathway: L-arginine from L-ornithine and carbamoyl phosphate
Step 2 of 3: argininosuccinate synthase (EC 6.3.4.5). Genes: argG (CLV41_106200, A0A2S3USC3)
  L-citrulline + L-aspartate + ATP = 2-(N(omega)-L-arginino)succinate + AMP + diphosphate + H(+) [RHEA:10932]
Step 3 of 3: argininosuccinate lyase (EC 4.3.2.1). Genes: CLV41_10331 (A0A2S3UWL2), argH (CLV41_102248, A0A2S3UZ77)
  2-(N(omega)-L-arginino)succinate = fumarate + L-arginine [RHEA:24020]
